Sulfur metabolism in Bacillus massiliglaciei
Subsystem of 1816693.3 (emmamglass/ProbioticsAndWomensHealth), a genome-scale metabolic model of Bacillus massiliglaciei. It holds 7 reactions and 14 genes.
The model file names no subsystems; reactions are grouped by the subsystem or pathway that their identifiers have in BiGG, VMH, KEGG or MetaCyc, so a group may be only a fragment of its pathway.
The model names genes by KEGG entries, such as dal:Dalk_4207. These are probably homologs, not this organism's own genes.

- Methyl sulfide + mql7 + H2O ⇌ DMSO + Menaquinol in the cytosol. dimethyl sulfide:menaquinone oxidoreductase (EC 1.8.5.3), encoded by dal:Dalk_4207.
- H2O + 3-phosphoadenylylsulfate → Phosphate + APS in the cytosol. 3'-Phospho-5'-Adenylyl Sulfate 3'-Phosphohydrolase (EC 3.1.3.7), encoded by dfg:B0537_09685 or oho:Oweho_1258 or pasa:BAOM_4100 or eda:GWR55_18710.
- Alkanesulfonate + O2 + FMNH2 ⇌ Sulfite + RCHO + H2O + FMN in the cytosol. alkanesulfonate, reduced-FMN:oxygen oxidoreductase (EC 1.14.14.5), encoded by pam:PANA_1376 or pbut:DTO10_00315 or bmet:BMMGA3_07975 or bcir:C2I06_01910 or meku:HUW50_03375.
- HCN + H2S2O3 ⇌ Thiocyanate + H+ + Sulfite in the cytosol. thiosulfate:cyanide sulfurtranserase (EC 2.8.1.1), encoded by nph:NP_2670A.
- 3-phosphoadenylylsulfate + trdrd ⇌ Adenosine 3-5-bisphosphate + H+ + Sulfite + trdox in the cytosol. Phosphoadenylyl-Sulfate Reductase (Thioredoxin) (EC 1.8.4.8), encoded by pbut:DTO10_00305.
- H2O + Homocysteine → NH3 + H+ + 2-Oxobutyrate + H2S in the cytosol. L-Homocysteine Hydrogen-Sulfide-Lyase (Deaminating; 2-Oxobutanoate-Forming) (EC 4.4.1.2), encoded by pasa:BAOM_3878.
- Decylubiquinone + 2 H2S2O3 ⇌ Decylubiquinol + Tetrathionate in the cytosol. thiosulfate:6-decylubiquinone oxidoreductase (EC 1.8.5.2), encoded by clg:Calag_1231.

Genes: dal:Dalk_4207, dfg:B0537_09685, oho:Oweho_1258, pasa:BAOM_4100, eda:GWR55_18710, pam:PANA_1376, pbut:DTO10_00315, bmet:BMMGA3_07975, bcir:C2I06_01910, meku:HUW50_03375, nph:NP_2670A, pasa:BAOM_3878, clg:Calag_1231, pbut:DTO10_00305